A KEGG organism pathway
Organism: Persicimonas caeni (Prokaryotes > Bacteria > Deltaproteobacteria > Persicimonas)
Derived from the reference map by orthology, which does not show that the pathway is active here.

Reactions
- Propanoyl-CoA <=> Propenoyl-CoA. Propanoyl-CoA + Oxygen <=> Propenoyl-CoA + Hydrogen peroxide (R12356, EC 1.3.3.6). Catalysed by acyl-CoA oxidase: FRD00_19505.
- Propenoyl-CoA <=> 3-Hydroxypropionyl-CoA. 3-Hydroxypropionyl-CoA <=> Propenoyl-CoA + H2O (R03045, EC 4.2.1.17). Catalysed by 3-hydroxyacyl-CoA dehydrogenase / enoyl-CoA hydratase / 3-hydroxybutyryl-CoA epimerase: FRD00_08285, fadJ (FRD00_08320).
- beta-Alanine <=> 3-Oxopropanoate. beta-Alanine + 2-Oxoglutarate <=> 3-Oxopropanoate + L-Glutamate (R00908, EC 2.6.1.19). Catalysed by 4-aminobutyrate aminotransferase / (S)-3-amino-2-methylpropionate transaminase / 5-aminovalerate transaminase: FRD00_18300.
- beta-Alanine => Pantothenate. ATP + (R)-Pantoate + beta-Alanine <=> AMP + Diphosphate + Pantothenate (R02473, EC 6.3.2.1). Catalysed by pantoate--beta-alanine ligase: FRD00_18550.
- L-Aspartate => beta-Alanine. L-Aspartate <=> beta-Alanine + CO2 (R00489, EC 4.1.1.11). Catalysed by aspartate 1-decarboxylase: FRD00_12780.
- 3-Aminopropanal => beta-Alanine. 3-Aminopropanal + NAD+ + H2O <=> beta-Alanine + NADH + H+ (R00904, EC 1.2.1.3). Catalysed by aldehyde dehydrogenase (NAD+): FRD00_14620.
- 4-Aminobutyraldehyde => 4-Aminobutanoate. 4-Aminobutyraldehyde + NAD+ + H2O <=> 4-Aminobutanoate + NADH + H+ (R02549, EC 1.2.1.3). Catalysed by aldehyde dehydrogenase (NAD+): FRD00_14620.

The pathway described above: beta-Alanine metabolism - Persicimonas caeni
KEGG pathway pcay00410
Class: Metabolism > Metabolism of other amino acids
